Target: Igkv8-27
Organism: Mus musculus (translated from human by orthology)
Evidence: text mining, prediction, high-throughput screens or automatic expansion of pathway diagrams; not curated as such by hand
Identifier: A0A075B5N4

Text-mined or predicted regulation:
Transcription factors without a cited paper, each regulates transcription of Igkv8-27: Ctcf, Stat1 [PAZAR, DoRothEA confidence D]